Gut microbiome atlas model msp_0965: Valine, leucine and isoleucine degradation
Organism: unclassified Oscillibacter (metagenomic species pangenome msp_0965)
3 reactions.
The model file names no subsystems; reactions are grouped by the subsystem or pathway that their identifiers have in BiGG, VMH, KEGG or MetaCyc, so a group may be only a fragment of its pathway.

- 2-Oxoglutarate + L-Leucine <=> L-Glutamate + 4MOP in the cytosol. L-Leucine:2-oxoglutarate aminotransferase (EC 2.6.1.42, 2.6.1.6, 2.6.1.67), no gene assigned.
- 2-Oxoglutarate + L-Valine <=> L-Glutamate + 3-Methyl-2-oxobutanoate in the cytosol. L-Valine:2-oxoglutarate aminotransferase (EC 2.6.1.42, 2.6.1.6), no gene assigned.
- 2-Oxoglutarate + L-Isoleucine <=> L-Glutamate + 3MOP in the cytosol. L-Isoleucine:2-oxoglutarate aminotransferase (EC 2.6.1.42), no gene assigned.